A KEGG organism pathway
Organism: Dinoponera quadriceps (Eukaryotes > Animals > Insects > Hymenoptera)
Derived from the reference map by orthology, which does not show that the pathway is active here.

## Genes
* Vha100-1 (106745762): V-type proton ATPase 116 kDa subunit a isoform 1 isoform X1 [K02154]
* Vha100-2 (106743145): V-type proton ATPase 116 kDa subunit a isoform 1-like isoform X1 [K02154]
* VhaAC39-1 (106749438): V-type proton ATPase subunit d [K02146]
* 106751018: V-type proton ATPase subunit H-like [K02144]
* 106751250: uncharacterized protein LOC106751250 [K03662]
* Vha16 (106741198): V-type proton ATPase 16 kDa proteolipid subunit [K02155]
* VhaPPA1-1 (106752101): V-type proton ATPase 21 kDa proteolipid subunit [K03661]
* Rbcn-3A (106749317): dmX-like protein 2 [K24155]
* Rbcn-3B (106744105): WD repeat-containing protein 7 isoform X1 [K24738]
* mtd (106746221): nuclear receptor coactivator 7 isoform X1 [K25442]
* cathD (106741329): lysosomal aspartic protease [K01379; EC 3.4.23.5]
* 106751610: uncharacterized protein LOC106751610 [K01373; EC 3.4.22.41]
* CtsL4 (106741339): cathepsin L1-like [K01371; EC 3.4.22.38]
* CtsL1 (106746030): cathepsin L1 isoform X1 [K01365; EC 3.4.22.15]
* 106744593: cathepsin O-like [K01374; EC 3.4.22.42]
* 106744069: beta-galactosidase isoform X1 [K12309; EC 3.2.1.23]
* 106748183: lysosomal alpha-glucosidase-like [K12316; EC 3.2.1.20]
* 106747405: glucosylceramidase-like isoform X1 [K01201; EC 3.2.1.45]
* 106748903: alpha-N-acetylgalactosaminidase [K01204; EC 3.2.1.49]
* Naglu (106751979): alpha-N-acetylglucosaminidase isoform X1 [K01205; EC 3.2.1.50]
* 106744140: beta-glucuronidase isoform X1 [K01195; EC 3.2.1.31]
* Fuca (106745290): alpha-L-fucosidase [K01206; EC 3.2.1.51]
* Hexo1 (106746347): LOW QUALITY PROTEIN: chitooligosaccharidolytic beta-N-acetylglucosaminidase-like [K12373; EC 3.2.1.52]
* 106746027: beta-hexosaminidase subunit beta-like [K12373; EC 3.2.1.52]
* beta-Man (106743410): beta-mannosidase [K01192; EC 3.2.1.25]
* LManII (106751241): lysosomal alpha-mannosidase isoform X1 [K12311; EC 3.2.1.24]
* 106745903: hyaluronidase-like [K01197; EC 3.2.1.35]
* 106749778: arylsulfatase J [K01135; EC 3.1.6.12]
* 106742444: arylsulfatase B-like [K01135; EC 3.1.6.12]
* 106742445: arylsulfatase B-like [K01135; EC 3.1.6.12]
* 106742451: arylsulfatase B-like [K01135; EC 3.1.6.12]
* 106742452: arylsulfatase B-like [K01135; EC 3.1.6.12]
* 106745848: arylsulfatase B-like [K01135; EC 3.1.6.12]
* 106749555: N-acetylglucosamine-6-sulfatase-like isoform X1 [K01137; EC 3.1.6.14]
* Ids (106749424): iduronate 2-sulfatase [K01136; EC 3.1.6.13]
* 106742400: lipase 3 [K01052; EC 3.1.1.13]
* 106747278: lipase 3 isoform X1 [K01052; EC 3.1.1.13]
* 106750577: gastric triacylglycerol lipase-like [K01052; EC 3.1.1.13]
* 106741419: lipase 3-like [K01052; EC 3.1.1.13]
* 106741509: lipase 3-like [K01052; EC 3.1.1.13]
* 106751332: lipase 3-like [K01052; EC 3.1.1.13]
* 106750494: lipase 3-like isoform X1 [K01052; EC 3.1.1.13]
* 106747683: group XV phospholipase A2-like isoform X1 [K06129; EC 3.1.1.5]
* DNaseII (106745292): plancitoxin-1 isoform X1 [K01158; EC 3.1.22.1]
* Acph-1 (106747861): prostatic acid phosphatase [K14410; EC 3.1.3.2]
* 106748952: lysosomal acid phosphatase-like isoform X1 [K14410; EC 3.1.3.2]
* 106749955: lysosomal acid phosphatase-like [K14410; EC 3.1.3.2]
* 106742224: sphingomyelin phosphodiesterase 1-like [K12350; EC 3.1.4.12]
* 106751617: sphingomyelin phosphodiesterase isoform X1 [K12350; EC 3.1.4.12]
* 106750546: N(4)-(Beta-N-acetylglucosaminyl)-L-asparaginase- like [K01444; EC 3.5.1.26]
* Sap-r (106740651): prosaposin isoform X1 [K12382]
* Ppt1 (106747813): palmitoyl-protein thioesterase 1 [K01074; EC 3.1.2.22]
* Ppt2 (106750453): lysosomal thioesterase PPT2 homolog [K01074; EC 3.1.2.22]
* Lamp1 (106742568): lysosome-associated membrane glycoprotein 1-like [K06528]
* 106747507: CD63 antigen-like isoform X1 [K06497]
* 106747513: CD63 antigen-like isoform X1 [K06497]
* 106746056: CD63 antigen-like [K06497]
* 106746088: CD63 antigen [K06497]
* 106747511: CD63 antigen-like [K06497]
* 106740672: sensory neuron membrane protein 1-like isoform X1 [K12384]
* Npc1a (106747617): Niemann-Pick C1 protein isoform X1 [K12385]
* 106749376: Niemann-Pick C1 protein-like [K12385]
* 106747084: Niemann-Pick C1 protein-like [K12385]
* 106748308: protein NPC2 homolog [K13443]
* 106748340: protein NPC2 homolog [K13443]
* 106748350: protein NPC2 homolog [K13443]
* 106748352: protein NPC2 homolog [K13443]
* 106750004: protein NPC2 homolog [K13443]
* Npc2b (106740561): protein NPC2 homolog [K13443]
* 106742974: MD-2-related lipid-recognition protein-like [K13443]
* Ctns (106746977): cystinosin homolog isoform X1 [K12386]
* 106746953: uncharacterized protein LOC106746953 [K12386]
* MFS10 (106746751): sialin [K12301]
* 106749957: putative inorganic phosphate cotransporter isoform X1 [K12301]
* 106749962: putative inorganic phosphate cotransporter [K12301]
* 106744890: sialin-like [K12301]
* Picot (106743217): putative inorganic phosphate cotransporter isoform X1 [K12301]
* Mvl (106747860): protein Malvolio [K21398]
* 106752369: cell wall protein DAN4-like [K06546]
* Cln3 (106740720): battenin [K12389]
* Cln7 (106749477): major facilitator superfamily domain-containing protein 8 [K12307]
* 106749252: heparan-alpha-glucosaminide N-acetyltransferase-like [K10532; EC 2.3.1.78]
* 106742509: heparan-alpha-glucosaminide N-acetyltransferase-like isoform X1 [K10532; EC 2.3.1.78]
* 106747670: sulfatase-modifying factor 1 isoform X1 [K13444; EC 1.8.3.7]
* Gnptab (106745239): N-acetylglucosamine-1-phosphotransferase subunits alpha/beta [K08239; EC 2.7.8.17]
* Lerp (106743404): cation-independent mannose-6-phosphate receptor isoform X1 [K06564]
* 106741828: cation-dependent mannose-6-phosphate receptor-like [K10089]
* Clc (106745050): clathrin light chain isoform X1 [K04644]
* Chc (106748939): clathrin heavy chain [K04646]
* AP-1gamma (106742504): AP-1 complex subunit gamma-1 isoform X1 [K12391]
* AP-1-2beta (106744391): AP-1 complex subunit beta-1 isoform X1 [K12392]
* AP-1mu (106746432): AP-1 complex subunit mu-1 [K12393]
* AP-1sigma (106746286): AP-1 complex subunit sigma-2 isoform X1 [K12394]
* garnet (106742085): AP-3 complex subunit delta-1 [K12396]
* rb (106745140): AP-3 complex subunit beta-2 isoform X1 [K12397]
* carmine (106743629): AP-3 complex subunit mu-1 [K12398]
* or (106748195): AP-3 complex subunit sigma-2 [K12399]
* Gga (106749219): ADP-ribosylation factor-binding protein GGA3 [K12404]
* 106750339: lipopolysaccharide-induced tumor necrosis factor-alpha factor homolog [K19363]
* 106742976: lipopolysaccharide-induced tumor necrosis factor-alpha factor homolog [K19363]
* 106745779: lipopolysaccharide-induced tumor necrosis factor-alpha factor homolog isoform X1 [K19363]

Name of this pathway: Lysosome - Dinoponera quadriceps
KEGG pathway dqu04142
Class: Cellular Processes > Transport and catabolism

Lysosomes are membrane-delimited organelles in animal cells serving as the cell's main digestive compartment to which all sorts of macromolecules are delivered for degradation. They contain more than 40 hydrolases in an acidic environment (pH of about 5). After synthesis in the ER, lysosomal enzymes are decorated with mannose-6-phosphate residues, which are recognized by mannose-6-phosphate receptors in the trans-Golgi network. They are packaged into clathrin-coated vesicles and are transported to late endosomes. Substances for digestion are acquired by the lysosomes via a series of processes including endocytosis, phagocytosis, and autophagy.
